AGORA2 Eubacterium cellulosolvens 6, a genome-scale metabolic model of Eubacterium cellulosolvens 6: subsystems with one or two reactions

- 4-hydroxybenzoate + proton <=> Carbon dioxide + Phenol in the cytosol. 4 hydroxybenzoate carboxy lyase phenol forming, encoded by g.2673.peg.2137.
Subsystem: Aminobenzoate degradation

- 4-Aminobutanal + Water + Nicotinamide adenine dinucleotide => 4-Aminobutanoate + 2 proton + Nicotinamide adenine dinucleotide - reduced in the cytosol. Aminobutyraldehyde Dehydrogenase (EC 1.2.1.-, 1.2.1.19, 1.2.1.3), encoded by g.2673.peg.1499.
Subsystem: Beta-alanine metabolism

- L-cysteinylglycine + Water => L-cysteine + Glycine in the cytosol. Alanyl Aminopeptidase (Cys-Gly) (EC 3.4.11.1, 3.4.11.2, 3.4.11.23, 3.4.13.-, 3.4.13.18), encoded by (g.2673.peg.7 or g.2673.peg.2593) or g.2673.peg.780 or g.2673.peg.1551.
- 2 Reduced glutathione + Hydrogen peroxide => Oxidized glutathione + 2 Water in the cytosol. Glutathione Peroxidase (EC 1.11.1.9), encoded by g.2673.peg.1650 or g.2673.peg.1650.
Subsystem: Glutathione metabolism

- 2-Carboxy-2,5-dihydro-5-oxofuran-2-acetate + proton => 5-Oxo-4,5-dihydrofuran-2-acetate + Carbon dioxide in the cytosol. 4-carboxymuconolactone decarboxylase (EC 4.1.1.44), encoded by g.2673.peg.731.
Subsystem: Benzoate degradation

- dTTP + D-Glucose 1-phosphate + proton => dTDP-glucose(2-) + Diphosphate in the cytosol. Glucose-1-Phosphate Thymidylyltransferase (EC 2.7.7.24), encoded by g.2673.peg.2074 or g.2673.peg.1378.
- dTDP-glucose(2-) => dTDP-4-dehydro-6-deoxy-alpha-D-glucose(2-) + Water in the cytosol. DTDPglucose 4, 6-Dehydratase (EC 4.2.1.46), encoded by g.2673.peg.976 or g.2673.peg.2135 or g.2673.peg.609.
Subsystem: Nucleotide sugar metabolism

- Water + Lactulose => D-Fructose + D-Galactose in the cytosol. B-galactosidase (Lactulose), encoded by 633697.3.708_12.peg.
Subsystem: Heparan sulfate degradation

- D-Galactarate => 5-Dehydro-4-deoxy-D-glucarate + Water in the cytosol. galactarate dehydratase (EC 4.2.1.42), encoded by g.2673.peg.2135 or g.2673.peg.976 or g.2673.peg.609.
Subsystem: Ascorbate and aldarate metabolism

- L-Glutamyl-tRNA(Glu) + proton + Nicotinamide adenine dinucleotide phosphate - reduced => L-Glutamate 1-semialdehyde + Nicotinamide adenine dinucleotide phosphate + tRNA (Glu) in the cytosol. glutamyl-tRNA reductase (EC 1.2.1.70), encoded by g.2673.peg.254.
- ATP + L-glutamate + tRNA (Glu) => AMP + L-Glutamyl-tRNA(Glu) + Diphosphate in the cytosol. Glutamyl-tRNA synthetase (EC 6.1.1.17), encoded by g.2673.peg.1598.
Subsystem: tRNA Charging

- GTP + Water => 7,8-dihydroneopterin 3-triphosphate(4-) + Formate + proton in the cytosol. GTP Cyclohydrolase I (EC 3.5.4.16), encoded by 633697.3.2640_1.peg.
Subsystem: Tetrahydrobiopterin metabolism

- CTP + 3-Deoxy-D-manno-2-octulosonate => CMP-3-deoxy-D-manno-octulosonate + Diphosphate in the cytosol. 3-deoxy-manno-octulosonate cytidylyltransferase (EC 2.7.7.38), encoded by g.2673.peg.2003.
- dTDP-4-dehydro-6-deoxy-L-mannose(2-) + proton + Nicotinamide adenine dinucleotide phosphate - reduced <=> dTDP-L-rhamnose + Nicotinamide adenine dinucleotide phosphate in the cytosol. dTDP-4-dehydrorhamnose reductase, reversible (EC 1.1.1.133), encoded by g.2673.peg.2203 or g.2673.peg.2203.
Subsystem: Lipopolysaccharide biosynthesis

- L-cysteate(1-) + proton => Carbon dioxide + Taurine in the cytosol. 3-Sulfoalanine Carboxy-Lyase (EC 4.1.1.15, 4.1.1.29), encoded by g.2673.peg.580 or g.2673.peg.2478.
Subsystem: Taurine and hypotaurine metabolism

- ATP + (R)-mevalonate => (R)-5-phosphonatomevalonate(3-) + ADP + proton in the cytosol. Mevalonate Kinase (ATP) Cytosol, encoded by g.2673.peg.2791.
Subsystem: Squalene and cholesterol synthesis

- GT1b + Water => N-acetylneuraminate + GD1b in the cytosol. Sialidase, Cytosol (Neu2), encoded by g.2673.peg.522.
Subsystem: O-glycan degradation

- Water + Diphosphate => proton + 2 hydrogenphosphate in the cytosol. Inorganic Diphosphatase (EC 3.6.1.1), encoded by g.2673.peg.1252.
Subsystem: Oxidative phosphorylation

- Water + Sedoheptulose 1,7-bisphosphate => hydrogenphosphate + Sedoheptulose 7-phosphate in the cytosol. Sedoheptulose 1,7-bisphosphate 1-phosphohydrolase, encoded by g.2673.peg.2159.
Subsystem: Carbon fixation in photosynthetic organisms

- Hydrogen peroxide + Reduced thioredoxin => 2 Water + Oxidized thioredoxin in the cytosol. hydrogen peroxide reductase (thioredoxin) (EC 1.11.1.7), encoded by g.2673.peg.2571.
Subsystem: ROS detoxification